# Quetiapine Dopamine Antagonist Action Pathway (SMP0126827, PW128432)

Organism: Homo sapiens
Category: Metabolite Pathway / Drug Action

## Description
Quetiapine is used in the symptomatic treatment of schizophrenia. In addition, it may be used for the management of acute manic or mixed episodes in patients with bipolar I disorder, as a monotherapy or combined with other drugs. It may be used to manage depressive episodes in bipolar disorder. In addition to the above indications, quetiapine is used in combination with antidepressant drugs for the treatment of major depression. Although the mechanism of action of quetiapine is not fully understood, several proposed mechanisms exist. In schizophrenia, its actions could occur from the antagonism of dopamine type 2 (D2) and serotonin 2A (5HT2A) receptors. In bipolar depression and major depression, quetiapine's actions may be attributed to the binding of this drug or its metabolite to the norepinephrine transporter. Additional effects of quetiapine, including somnolence, orthostatic hypotension, and anticholinergic effects, may result from the antagonism of H1 receptors, adrenergic α1 receptors, and muscarinic M1 receptors, respectively.

## Reactions among these elements
1. L-Tyrosine => L-Dopa; catalysed by Tyrosine 3-monooxygenase (TH)
2. L-Dopa => Dopamine + Carbon dioxide; catalysed by Aromatic-L-amino-acid decarboxylase (DDC)

## Proteins
D(2) dopamine receptor (DRD2, P14416); Voltage-dependent P/Q-type calcium channel subunit alpha-1A (CACNA1A, O00555); Voltage-dependent L-type calcium channel subunit beta-1 (CACNB1, Q02641); Voltage-dependent calcium channel subunit alpha-2/delta-2 (CACNA2D2, Q9NY47); Sodium-dependent dopamine transporter (SLC6A3, Q01959); Synaptic vesicular amine transporter (SLC18A2, Q05940); Aromatic-L-amino-acid decarboxylase (DDC, P20711); Tyrosine 3-monooxygenase (TH, P07101); Guanine nucleotide-binding protein G(s) subunit alpha isoforms short (GNAS, P63092)

## Compounds and other labels in the diagram
Calcium; Carbon dioxide; Dihydrobiopterin; Dopamine; Guanosine diphosphate; L-Dopa; L-Tyrosine; Oxygen; Pyridoxal 5'-phosphate; Quetiapine; Sodium; Sulpiride; Tetrahydrobiopterin; Water

## References
PMID 29126136, PMID 29083706, PMID 2590185, PMID 1612608, PMID 1540578, PMID 2887169, PMID 2882428, PMID 2888085, PMID 11176968, PMID 10049321, PMID 8898206, PMID 1385409, PMID 1309651, PMID 7916667, PMID 9880589, PMID 10766861, PMID 10762351, PMID 1359373, PMID 1406597, PMID 8302271, PMID 8095030